Pathway: Glycolysis / Gluconeogenesis - Rhodoferax koreensis
KEGG pathway rhy00010
Organism: Rhodoferax koreensis (Prokaryotes > Bacteria > Betaproteobacteria > Rhodoferax)
Genes are placed on KEGG's reference pathway by orthology. The organism may not use every step.
Class: Metabolism > Carbohydrate metabolism

Glycolysis is the process of converting glucose into pyruvate and generating small amounts of ATP (energy) and NADH (reducing power). It is a central pathway that produces important precursor metabolites: six-carbon compounds of glucose-6P and fructose-6P and three-carbon compounds of glycerone-P, glyceraldehyde-3P, glycerate-3P, phosphoenolpyruvate, and pyruvate. Acetyl-CoA, another important precursor metabolite, is produced by oxidative decarboxylation of pyruvate. When the enzyme genes of this pathway are examined in completely sequenced genomes, the reaction steps of three-carbon compounds from glycerone-P to pyruvate form a conserved core module, which is found in almost all organisms and which sometimes contains operon structures in bacterial genomes. Gluconeogenesis is a synthesis pathway of glucose from noncarbohydrate precursors. It is essentially a reversal of glycolysis with minor variations of alternative paths.

Glycolysis (Embden-Meyerhof pathway), glucose => pyruvate (module M00001, complete in this genome)
1) alpha-D-Glucose => alpha-D-Glucose 6-phosphate. ATP + alpha-D-Glucose <=> ADP + alpha-D-Glucose 6-phosphate (R01786, EC 2.7.1.2). Catalysed by glucokinase: RD110_05480.
2) alpha-D-Glucose 6-phosphate <=> D-Fructose 6-phosphate (R13199, EC 5.3.1.9). Catalysed by glucose-6-phosphate isomerase: RD110_06175.
3) D-Fructose 6-phosphate => D-Fructose 1,6-bisphosphate. ATP + D-Fructose 6-phosphate <=> ADP + D-Fructose 1,6-bisphosphate (R00756, EC 2.7.1.11). Catalysed by ATP-dependent phosphofructokinase / diphosphate-dependent phosphofructokinase: RD110_01525.
4) D-Fructose 1,6-bisphosphate <=> Glycerone phosphate + D-Glyceraldehyde 3-phosphate (R01068, EC 4.1.2.13). Catalysed by fructose-bisphosphate aldolase, class II: RD110_26010.
5) Glycerone phosphate <=> D-Glyceraldehyde 3-phosphate. D-Glyceraldehyde 3-phosphate <=> Glycerone phosphate (R01015, EC 5.3.1.1). Catalysed by triosephosphate isomerase (TIM): RD110_17320.
6) D-Glyceraldehyde 3-phosphate <=> 3-Phospho-D-glyceroyl phosphate. D-Glyceraldehyde 3-phosphate + Orthophosphate + NAD+ <=> 3-Phospho-D-glyceroyl phosphate + NADH + H+ (R01061, EC 1.2.1.12). Catalysed by glyceraldehyde 3-phosphate dehydrogenase (phosphorylating): RD110_26480.
7) 3-Phospho-D-glyceroyl phosphate <=> 3-Phospho-D-glycerate. ATP + 3-Phospho-D-glycerate <=> ADP + 3-Phospho-D-glyceroyl phosphate (R01512, EC 2.7.2.3). Catalysed by phosphoglycerate kinase: RD110_26045.
8) 3-Phospho-D-glycerate <=> 2-Phospho-D-glycerate. 2-Phospho-D-glycerate <=> 3-Phospho-D-glycerate (R01518, EC 5.4.2.11). Catalysed by 2,3-bisphosphoglycerate-dependent phosphoglycerate mutase: gpmA (RD110_08340); 2,3-bisphosphoglycerate-dependent phosphoglycerate mutase: RD110_05410, RD110_20905.
9) 2-Phospho-D-glycerate <=> Phosphoenolpyruvate. 2-Phospho-D-glycerate <=> Phosphoenolpyruvate + H2O (R00658, EC 4.2.1.11). Catalysed by enolase 1/2/3: RD110_10610.
10) Phosphoenolpyruvate => Pyruvate. ATP + Pyruvate <=> ADP + Phosphoenolpyruvate (R00200, EC 2.7.1.40). Catalysed by pyruvate kinase: RD110_26030.

Gluconeogenesis, oxaloacetate => fructose-6P (module M00003, complete in this genome)
1) Oxaloacetate => Phosphoenolpyruvate. GTP + Oxaloacetate <=> GDP + Phosphoenolpyruvate + CO2 (R00431, EC 4.1.1.32). Catalysed by phosphoenolpyruvate carboxykinase (GTP): RD110_00745. Alternatively: ITP + Oxaloacetate <=> IDP + Phosphoenolpyruvate + CO2 (R00726, EC 4.1.1.32). Catalysed by phosphoenolpyruvate carboxykinase (GTP): RD110_00745.
2) Phosphoenolpyruvate <=> 2-Phospho-D-glycerate. Reaction R00658 (RD110_10610), as in step 9 of module M00001.
3) 2-Phospho-D-glycerate <=> 3-Phospho-D-glycerate. Reaction R01518 (gpmA, RD110_05410, RD110_20905), as in step 8 of module M00001.
4) 3-Phospho-D-glycerate <=> 3-Phospho-D-glyceroyl phosphate. Reaction R01512 (RD110_26045), as in step 7 of module M00001.
5) 3-Phospho-D-glyceroyl phosphate <=> D-Glyceraldehyde 3-phosphate. Reaction R01061 (RD110_26480), as in step 6 of module M00001.
6) D-Glyceraldehyde 3-phosphate <=> Glycerone phosphate. Reaction R01015 (RD110_17320), as in step 5 of module M00001.
7) Glycerone phosphate + D-Glyceraldehyde 3-phosphate <=> D-Fructose 1,6-bisphosphate. Reaction R01068 (RD110_26010), as in step 4 of module M00001.
8) D-Fructose 1,6-bisphosphate => D-Fructose 6-phosphate. D-Fructose 1,6-bisphosphate + H2O <=> D-Fructose 6-phosphate + Orthophosphate (R00762, EC 3.1.3.11). Catalysed by fructose-1,6-bisphosphatase I: RD110_09185.

Pyruvate oxidation, pyruvate => acetyl-CoA (module M00307, complete in this genome)
1) Pyruvate + Thiamin diphosphate => 2-(alpha-Hydroxyethyl)thiamine diphosphate. Pyruvate + Thiamin diphosphate <=> 2-(alpha-Hydroxyethyl)thiamine diphosphate + CO2 (R00014, EC 1.2.4.1). Catalysed by pyruvate dehydrogenase E1 component: RD110_16175, RD110_04690.
2) 2-(alpha-Hydroxyethyl)thiamine diphosphate + Enzyme N6-(lipoyl)lysine <=> [Dihydrolipoyllysine-residue acetyltransferase] S-acetyldihydrolipoyllysine + Thiamin diphosphate (R03270, EC 1.2.4.1). Catalysed by pyruvate dehydrogenase E1 component: RD110_16175, RD110_04690.
3) [Dihydrolipoyllysine-residue acetyltransferase] S-acetyldihydrolipoyllysine <=> Acetyl-CoA + Enzyme N6-(dihydrolipoyl)lysine. Acetyl-CoA + Enzyme N6-(dihydrolipoyl)lysine <=> CoA + [Dihydrolipoyllysine-residue acetyltransferase] S-acetyldihydrolipoyllysine (R02569, EC 2.3.1.12). Catalysed by pyruvate dehydrogenase E2 component (dihydrolipoyllysine-residue acetyltransferase): RD110_16170.
  Alternative to steps 1-3: Pyruvate => Acetyl-CoA. Pyruvate + CoA + NAD+ <=> Acetyl-CoA + CO2 + NADH + H+ (R00209, EC 1.2.1.104). Catalysed by pyruvate dehydrogenase E1 component: RD110_16175, RD110_04690; dihydrolipoyl dehydrogenase: RD110_08970, RD110_16160; pyruvate dehydrogenase E2 component (dihydrolipoyllysine-residue acetyltransferase): RD110_16170.
4) Enzyme N6-(dihydrolipoyl)lysine <=> Enzyme N6-(lipoyl)lysine. Enzyme N6-(dihydrolipoyl)lysine + NAD+ <=> Enzyme N6-(lipoyl)lysine + NADH + H+ (R07618, EC 1.8.1.4). Catalysed by dihydrolipoyl dehydrogenase: RD110_08970, RD110_16160.

Further reactions
  alpha-D-Glucose <=> beta-D-Glucose (R01602, EC 5.1.3.3). Catalysed by aldose 1-epimerase: RD110_00925, RD110_12075, RD110_01815.
  beta-D-Glucose => beta-D-Glucose 6-phosphate. ATP + beta-D-Glucose <=> ADP + beta-D-Glucose 6-phosphate (R01600, EC 2.7.1.2). Catalysed by glucokinase: RD110_05480.
  alpha-D-Glucose 6-phosphate <=> beta-D-Glucose 6-phosphate (R02739, EC 5.1.3.15, 5.3.1.9). Catalysed by glucose-6-phosphate 1-epimerase: RD110_20495; glucose-6-phosphate isomerase: RD110_06175.
  alpha-D-Glucose 6-phosphate <=> beta-D-Fructose 6-phosphate (R02740, EC 5.3.1.9). Catalysed by glucose-6-phosphate isomerase: RD110_06175.
  D-Fructose 6-phosphate <=> D-Fructose 1,6-bisphosphate. Diphosphate + D-Fructose 6-phosphate <=> Orthophosphate + D-Fructose 1,6-bisphosphate (R00764, EC 2.7.1.90). Catalysed by ATP-dependent phosphofructokinase / diphosphate-dependent phosphofructokinase: RD110_01525.
  Pyruvate <=> Phosphoenolpyruvate. ATP + Pyruvate + H2O <=> AMP + Phosphoenolpyruvate + Orthophosphate (R00199, EC 2.7.9.2). Catalysed by pyruvate, water dikinase: RD110_21100.
  Acetate => Acetyl-CoA. ATP + Acetate + CoA <=> AMP + Diphosphate + Acetyl-CoA (R00235, EC 6.2.1.1). Catalysed by acetyl-CoA synthetase: RD110_11125.
  Acetaldehyde <=> Acetate. Acetaldehyde + NAD+ + H2O <=> Acetate + NADH + H+ (R00710, EC 1.2.1.3). Catalysed by aldehyde dehydrogenase (NAD+): RD110_13070, RD110_04675, RD110_24395.
  Acetaldehyde <=> Acetate. Acetaldehyde + NADP+ + H2O <=> Acetate + NADPH + H+ (R00711, EC 1.2.1.-). Catalysed by aldehyde dehydrogenase: RD110_14935.
  Ethanol <=> Acetaldehyde. Ethanol + NADP+ <=> Acetaldehyde + NADPH + H+ (R00746, EC 1.1.1.2). Catalysed by alcohol dehydrogenase (NADP+): RD110_03290.
  Ethanol <=> Acetaldehyde. Ethanol + NAD+ <=> Acetaldehyde + NADH + H+ (R00754, EC 1.1.1.1). Catalysed by S-(hydroxymethyl)glutathione dehydrogenase / alcohol dehydrogenase: RD110_16350; alcohol dehydrogenase, propanol-preferring: RD110_14940, RD110_08670.
  D-Glucose 1-phosphate <=> alpha-D-Glucose 6-phosphate (R00959, EC 5.4.2.2). Catalysed by phosphoglucomutase: RD110_03095.

Compounds on the reference map, across all species
Pyruvate; Acetyl-CoA; D-Glucose; Acetate; Oxaloacetate; Thiamin diphosphate; Phosphoenolpyruvate; Acetaldehyde; D-Fructose 6-phosphate; D-Glucose 1-phosphate; Glycerone phosphate; D-Glyceraldehyde 3-phosphate; (S)-Lactate; 3-Phospho-D-glycerate; beta-D-Glucose; 3-Phospho-D-glyceroyl phosphate; alpha-D-Glucose; D-Fructose 1,6-bisphosphate; Ethanol; 2-Phospho-D-glycerate; alpha-D-Glucose 6-phosphate; 2,3-Bisphospho-D-glycerate; beta-D-Glucose 6-phosphate; Salicin; 2-(alpha-Hydroxyethyl)thiamine diphosphate; Arbutin; Arbutin 6-phosphate; Salicin 6-phosphate; Enzyme N6-(lipoyl)lysine; Enzyme N6-(dihydrolipoyl)lysine; [Dihydrolipoyllysine-residue acetyltransferase] S-acetyldihydrolipoyllysine

Modules complete in this genome
  Glycolysis, core module involving three-carbon compounds (M00002)
  Gluconeogenesis, oxaloacetate => fructose-6P (M00003)
  Glycolysis (Embden-Meyerhof pathway), glucose => pyruvate (M00001)
  Pyruvate oxidation, pyruvate => acetyl-CoA (M00307)

Related pathways
  Citrate cycle (TCA cycle); Pentose phosphate pathway; Starch and sucrose metabolism; Pyruvate metabolism; Propanoate metabolism; Carbon fixation by Calvin cycle
